Organism: Nocardiopsis alborubida. Proteins placed by automatic annotation (unreviewed entries).

Sub-pathway: (S)-tetrahydrodipicolinate from L-aspartate
Step 1 of 4: aspartate kinase (EC 2.7.2.4). Genes: HGB44_05660 (A0A7X6MAT3)
  L-aspartate + ATP = 4-phospho-L-aspartate + ADP [RHEA:23776]
Step 2 of 4: aspartate-semialdehyde dehydrogenase (EC 1.2.1.11). Genes: asd (HGB44_05665, A0A7X6MA24)
  L-aspartate 4-semialdehyde + phosphate + NADP(+) = 4-phospho-L-aspartate + NADPH + H(+) [RHEA:24284]
Step 3 of 4: 4-hydroxy-tetrahydrodipicolinate synthase (EC 4.3.3.7). Genes: dapA (HGB44_19195, A0A7X6RRB1)
  L-aspartate 4-semialdehyde + pyruvate = (2S,4S)-4-hydroxy-2,3,4,5-tetrahydrodipicolinate + H2O + H(+) [RHEA:34171]
Step 4 of 4: 4-hydroxy-tetrahydrodipicolinate reductase (EC 1.17.1.8). Genes: dapB (HGB44_19230, A0A7X6MFC1)
  (S)-2,3,4,5-tetrahydrodipicolinate + NADP(+) + H2O = (2S,4S)-4-hydroxy-2,3,4,5-tetrahydrodipicolinate + NADPH + H(+) [RHEA:35331]
  (S)-2,3,4,5-tetrahydrodipicolinate + NAD(+) + H2O = (2S,4S)-4-hydroxy-2,3,4,5-tetrahydrodipicolinate + NADH + H(+) [RHEA:35323]

Sub-pathway: DL-2,6-diaminopimelate from LL-2,6-diaminopimelate
Step 1 of 1: diaminopimelate epimerase (EC 5.1.1.7). Genes: dapF (HGB44_19050, A0A7X6RRY9)
  (2S,6S)-2,6-diaminopimelate = meso-2,6-diaminopimelate [RHEA:15393]

Sub-pathway: L-lysine from DL-2,6-diaminopimelate
Step 1 of 1: diaminopimelate decarboxylase (EC 4.1.1.20). Genes: lysA (HGB44_12340, A0A7X6RQ95)
  meso-2,6-diaminopimelate + H(+) = L-lysine + CO2 [RHEA:15101]

Pathway: L-lysine biosynthesis via DAP pathway (amino-acid biosynthesis) in Nocardiopsis alborubida.
